S-adenosylmethioninamine biosynthesis in Bacteroides stercorirosoris

Class: Amine and polyamine biosynthesis. Proteins placed by automatic annotation (unreviewed entries).

Sub-pathway: S-adenosylmethioninamine from S-adenosyl-L-methionine
Step 1 of 1: adenosylmethionine decarboxylase (EC 4.1.1.50). Genes: speH (SAMN05444350_11854, A0A1M6HG64)
  S-adenosyl-L-methionine + H(+) = S-adenosyl 3-(methylsulfanyl)propylamine + CO2 [RHEA:15981]
